One subsystem of EMBL GEMs Agreia bicolorata VKM Ac 1804, a genome-scale metabolic model of Agreia bicolorata VKM Ac 1804: 43 reactions and 17 genes.
The model file names no subsystems; reactions are grouped by the subsystem or pathway that their identifiers have in BiGG, VMH, KEGG or MetaCyc, so a group may be only a fragment of its pathway.

1. Acyl-CoA dehydrogenase (octanoyl-CoA), EC 1.3.99.3
   FAD + Octanoyl-CoA (n-C8:0CoA) <-> FADH2 + Trans-Oct-2-enoyl-CoA  (cytosol)

2. 3-hydroxyacyl-CoA dehydratase (3-hydroxyoctanoyl-CoA), EC 4.2.1.74
   (S)-3-Hydroxyoctanoyl-CoA <-> H2O + Trans-Oct-2-enoyl-CoA  (cytosol)
   Genes: WP_044438438.1

3. Acyl-CoA dehydrogenase (dodecanoyl-CoA), EC 1.3.99.3
   Dodecanoyl-CoA (n-C12:0CoA) + FAD -> Trans-Dodec-2-enoyl-CoA + FADH2  (cytosol)

4. 3-hydroxyacyl-CoA dehydratase (3-hydroxydodecanoyl-CoA), EC 4.2.1.74
   (S)-3-Hydroxydodecanoyl-CoA <-> Trans-Dodec-2-enoyl-CoA + H2O  (cytosol)
   Genes: WP_044438438.1

5. 3-cis-2-trans-enoyl-CoA isomerase, EC 5.3.3.8
   Octadecenoyl-CoA (n-C18:1CoA) <-> Trans-Octadec-2-enoyl-CoA  (cytosol)

6. 3-hydroxyacyl-CoA dehydratase (3-hydroxyoctadecanoyl-CoA), EC 4.2.1.134
   (S)-3-Hydroxyoctadecanoyl-CoA <-> H2O + Trans-Octadec-2-enoyl-CoA  (cytosol)
   Genes: WP_044438438.1

7. Acetyl-CoA C-acetyltransferase, EC 2.3.1.9
   2 Acetyl-CoA <-> Acetoacetyl-CoA + CoA  (cytosol)
   Genes: WP_044438437.1 or WP_044439914.1 or WP_044443348.1

8. 3-hydroxyacyl-CoA dehydrogenase (acetoacetyl-CoA), EC 1.1.1.35
   Acetoacetyl-CoA + H+ + NADH <-> (S)-3-Hydroxybutanoyl-CoA + NAD+  (cytosol)
   Genes: WP_044438438.1 or WP_044441197.1

9. 3-hydroxyacyl-CoA dehydratase (3-hydroxybutanoyl-CoA), EC 4.2.1.55
   (S)-3-Hydroxybutanoyl-CoA <-> Crotonoyl-CoA + H2O  (cytosol)
   Genes: WP_044438438.1

10. 3-hydroxyacyl-CoA dehydrogenase (acetoacetyl-CoA), EC 1.1.1.35
   (S)-3-Hydroxybutanoyl-CoA + NAD+ -> Acetoacetyl-CoA + H+ + NADH  (cytosol)
   Genes: WP_044438438.1

11. 3-ketoacyl-CoA thiolase, EC 2.3.1.9
   Acetoacetyl-CoA + CoA -> 2 Acetyl-CoA  (cytosol)
   Genes: WP_044438437.1

12. Acetyl-CoA C-acyltransferase (butanoyl-CoA) (r), EC 2.3.1.9
   Acetyl-CoA + Butanoyl-CoA <-> 3-Oxohexanoyl-CoA + CoA  (cytosol)
   Genes: WP_044438437.1 or WP_044443348.1

13. 3-hydroxyacyl-CoA dehydrogenase (3-oxohexanoyl-CoA), EC 1.1.1.35
   3-Oxohexanoyl-CoA + H+ + NADH <-> (S)-3-Hydroxyhexanoyl-CoA + NAD+  (cytosol)
   Genes: WP_044438438.1 or WP_044441197.1

14. 3-hydroxyacyl-CoA dehydratase (3-hydroxyhexanoyl-CoA), EC 4.2.1.74
   (S)-3-Hydroxyhexanoyl-CoA <-> H2O + Trans-Hex-2-enoyl-CoA  (cytosol)
   Genes: WP_044438438.1

15. 3-hydroxyacyl-CoA dehydrogenase (3-oxohexanoyl-CoA), EC 1.1.1.35
   (S)-3-Hydroxyhexanoyl-CoA + NAD+ -> 3-Oxohexanoyl-CoA + H+ + NADH  (cytosol)
   Genes: WP_044438438.1

16. Acetyl-CoA C-acyltransferase (hexanoyl-CoA) (r), EC 2.3.1.9
   Acetyl-CoA + Hexanoyl-CoA (n-C6:0CoA) <-> 3-Oxooctanoyl-CoA + CoA  (cytosol)
   Genes: WP_044438437.1 or WP_044443348.1

17. 3-hydroxyacyl-CoA dehydrogenase (3-oxooctanoyl-CoA), EC 1.1.1.35
   3-Oxooctanoyl-CoA + H+ + NADH <-> (S)-3-Hydroxyoctanoyl-CoA + NAD+  (cytosol)
   Genes: WP_044438438.1 or WP_044441197.1

18. 3-hydroxyacyl-CoA dehydrogenase (3-oxooctanoyl-CoA), EC 1.1.1.35
   (S)-3-Hydroxyoctanoyl-CoA + NAD+ -> 3-Oxooctanoyl-CoA + H+ + NADH  (cytosol)
   Genes: WP_044438438.1

19. Acetyl-CoA C-acyltransferase (octanoyl-CoA) (r), EC 2.3.1.9
   Acetyl-CoA + Octanoyl-CoA (n-C8:0CoA) <-> 3-Oxodecanoyl-CoA + CoA  (cytosol)
   Genes: WP_044438437.1 or WP_044443348.1

20. 3-hydroxyacyl-CoA dehydrogenase (3-oxodecanoyl-CoA), EC 1.1.1.35
   3-Oxodecanoyl-CoA + H+ + NADH <-> (S)-3-Hydroxydecanoyl-CoA + NAD+  (cytosol)
   Genes: WP_044438438.1 or WP_044441197.1

21. 3-hydroxyacyl-CoA dehydratase (3-hydroxydecanoyl-CoA), EC 4.2.1.74
   (S)-3-Hydroxydecanoyl-CoA <-> Trans-Dec-2-enoyl-CoA + H2O  (cytosol)
   Genes: WP_044438438.1

22. 3-hydroxyacyl-CoA dehydrogenase (3-oxodecanoyl-CoA), EC 1.1.1.35
   (S)-3-Hydroxydecanoyl-CoA + NAD+ -> 3-Oxodecanoyl-CoA + H+ + NADH  (cytosol)
   Genes: WP_044438438.1

23. Acetyl-CoA C-acyltransferase (dodecanoyl-CoA) (r), EC 2.3.1.9
   Acetyl-CoA + Dodecanoyl-CoA (n-C12:0CoA) <-> 3-Oxotetradecanoyl-CoA + CoA  (cytosol)
   Genes: WP_044438437.1 or WP_044443348.1

24. 3-hydroxyacyl-CoA dehydrogenase (3-oxotetradecanoyl-CoA), EC 1.1.1.35
   3-Oxotetradecanoyl-CoA + H+ + NADH <-> (S)-3-Hydroxytetradecanoyl-CoA + NAD+  (cytosol)
   Genes: WP_044438438.1 or WP_044441197.1

25. 3-hydroxyacyl-CoA dehydratase (3-hydroxytetradecanoyl-CoA), EC 4.2.1.74
   (S)-3-Hydroxytetradecanoyl-CoA <-> H2O + Trans-Tetradec-2-enoyl-CoA  (cytosol)
   Genes: WP_044438438.1

26. 3-hydroxyacyl-CoA dehydrogenase (3-oxotetradecanoyl-CoA), EC 1.1.1.35
   (S)-3-Hydroxytetradecanoyl-CoA + NAD+ -> 3-Oxotetradecanoyl-CoA + H+ + NADH  (cytosol)
   Genes: WP_044438438.1

27. Acetyl-CoA C-acyltransferase (tetradecanoyl-CoA) (r), EC 2.3.1.9
   Acetyl-CoA + Tetradecanoyl-CoA (n-C14:0CoA) <-> 3-Oxohexadecanoyl-CoA + CoA  (cytosol)
   Genes: WP_044438437.1 or WP_044443348.1

28. 3-hydroxyacyl-CoA dehydrogenase (3-oxohexadecanoyl-CoA), EC 1.1.1.35
   3-Oxohexadecanoyl-CoA + H+ + NADH <-> (S)-3-Hydroxyhexadecanoyl-CoA + NAD+  (cytosol)
   Genes: WP_044438438.1 or WP_044441197.1

29. 3-hydroxyacyl-CoA dehydratase (3-hydroxyhexadecanoyl-CoA), EC 4.2.1.74
   (S)-3-Hydroxyhexadecanoyl-CoA <-> H2O + Trans-Hexadec-2-enoyl-CoA  (cytosol)
   Genes: WP_044438438.1

30. 3-hydroxyacyl-CoA dehydrogenase (3-oxohexadecanoyl-CoA), EC 1.1.1.35
   (S)-3-Hydroxyhexadecanoyl-CoA + NAD+ -> 3-Oxohexadecanoyl-CoA + H+ + NADH  (cytosol)
   Genes: WP_044438438.1

31. Acetyl-CoA acyltransferase (hexadecanoyl-CoA), (r)
   3-Oxooctadecanoyl-CoA + CoA <-> Acetyl-CoA + Palmitoyl-CoA (n-C16:0CoA)  (cytosol)
   Genes: WP_044438437.1

32. Acetyl-CoA carboxylase, EC 6.4.1.2
   Acetyl-CoA + ATP + Bicarbonate -> ADP + H+ + Malonyl-CoA + Phosphate  (cytosol)
   Genes: WP_044441817.1 and WP_044442356.1

33. Malonyl-CoA-ACP transacylase, EC 2.3.1.86
   Acyl carrier protein + Malonyl-CoA <-> CoA + Malonyl-[acyl-carrier protein]  (cytosol)
   Genes: WP_044438493.1 or WP_044438517.1 or (WP_044438497.1 and WP_044438517.1)

34. Beta-ketoacyl-ACP synthase, EC 2.3.1.86
   Acetyl-ACP + H+ + Malonyl-[acyl-carrier protein] -> Acyl carrier protein + Acetoacetyl-ACP + CO2  (cytosol)
   Genes: WP_044438498.1 or WP_044439223.1 or WP_044441590.1 or (WP_044438498.1 and WP_044441590.1)

35. Acetyl-CoA ACP transacylase, EC 2.3.1.86
   Acyl carrier protein + Acetyl-CoA <-> Acetyl-ACP + CoA  (cytosol)
   Genes: WP_044438498.1 or WP_044439223.1 or WP_044441590.1 or (WP_044438514.1 and WP_044441590.1)

36. Beta-ketoacyl-ACP synthase (2), EC 2.3.1.180
   Acetyl-CoA + H+ + Malonyl-[acyl-carrier protein] -> Acetoacetyl-ACP + CO2 + CoA  (cytosol)
   Genes: WP_044438498.1 or WP_044439223.1 or WP_044441590.1 or (WP_044438498.1 and WP_044441590.1)

37. 3-hydroxy-myristoyl-ACP synthesis
   Dodecanoyl-ACP (n-C12:0ACP) + 2 H+ + Malonyl-[acyl-carrier protein] + NADPH -> (R)-3-Hydroxytetradecanoyl-[acyl-carrier protein] + Acyl carrier protein + CO2 + NADP+  (cytosol)
   Genes: (WP_044439223.1 and WP_052521174.1) or (WP_044438498.1 and WP_044439538.1 and WP_044441590.1) or (WP_044438498.1 and WP_044441590.1 and WP_052521174.1) or (WP_044438498.1 and WP_044441590.1 and WP_052521497.1)

38. Malonyl-ACP decarboxylase, EC 4.1.1.87
   H+ + Malonyl-[acyl-carrier protein] -> Acetyl-ACP + CO2  (cytosol)
   Genes: WP_044438498.1 or WP_044439223.1 or WP_044441590.1

39. Acetyl-CoA C-acyltransferase (decanoyl-CoA) (r), EC 2.3.1.9
   3-Oxododecanoyl-CoA + CoA -> Acetyl-CoA + Decanoyl-CoA (n-C10:0CoA)  (cytosol)
   Genes: WP_044438437.1 or WP_044443348.1

40. 3-hydroxyacyl-CoA dehydrogenase (3-oxododecanoyl-CoA), EC 1.1.1.35
   3-Oxododecanoyl-CoA + H+ + NADH <-> (S)-3-Hydroxydodecanoyl-CoA + NAD+  (cytosol)
   Genes: WP_044438438.1 or WP_044441197.1

41. 3-hydroxyacyl-CoA dehydrogenase (3-oxododecanoyl-CoA), EC 1.1.1.35
   (S)-3-Hydroxydodecanoyl-CoA + NAD+ -> 3-Oxododecanoyl-CoA + H+ + NADH  (cytosol)
   Genes: WP_044438438.1

42. 3-hydroxyacyl-CoA dehydrogenase (3-oxooctadecanoyl-CoA), peroxisomal, EC 1.1.1.35
   3-Oxooctadecanoyl-CoA + H+ + NADH <-> (S)-3-Hydroxyoctadecanoyl-CoA + NAD+  (cytosol)
   Genes: WP_044438438.1 or WP_044441197.1

43. 3-hydroxyacyl-CoA dehydrogenase (3-oxooctadecanoyl-CoA), EC 1.1.1.35
   (S)-3-Hydroxyoctadecanoyl-CoA + NAD+ -> 3-Oxooctadecanoyl-CoA + H+ + NADH  (cytosol)
   Genes: WP_044438438.1

Subsystem: Membrane Lipid Metabolism